Ribosome biogenesis in eukaryotes - Paraburkholderia acidisoli
KEGG pathway pacs03008
Organism: Paraburkholderia acidisoli (Prokaryotes > Bacteria > Betaproteobacteria > Paraburkholderia)
Genes are placed on KEGG's reference pathway by orthology. The organism may not use every step.
Class: Genetic Information Processing > Translation

[Genes]
  FAZ98_09285: ribonuclease III [K03685; EC 3.1.26.3]
  FAZ98_09630: oligoribonuclease [K13288; EC 3.1.-.-]
